One subsystem of EMBL GEMs Dyadobacter alkalitolerans DSM 23607, a genome-scale metabolic model of Dyadobacter alkalitolerans DSM 23607: 25 reactions and 13 genes.
The model file names no subsystems; reactions are grouped by the subsystem or pathway that their identifiers have in BiGG, VMH, KEGG or MetaCyc, so a group may be only a fragment of its pathway.

1. D-alanine-D-alanine dipeptidase, EC 3.4.13.22
   D-Alanyl-D-alanine + H2O => 2 D-Alanine  (cytosol)
   Genes: WP_026628372.1

2. Murein D,D-endopeptidase (murein5px4p) (periplasm)
   H2O + Two disacharide linked murein units, pentapeptide crosslinked tetrapeptide (A2pm->D-ala) (middle of chain) => Two linked disacharide pentapeptide and tetrapeptide murein units (uncrosslinked, middle of chain)  (periplasm)
   Genes: WP_051350142.1

3. Murein D,D-endopeptidase (murein4px4px4p) (periplasm)
   H2O + Three disacharide linked murein units (tetrapeptide crosslinked tetrapeptide (A2pm->D-ala) & tetrapeptide corsslinked tetrapeptide (A2pm->D-ala)) (middle of chain) => Three disacharide linked murein units (tetrapeptide crosslinked tetrapeptide (A2pm->D-ala), one uncrosslinked tetrapaptide) (middle of chain)  (periplasm)
   Genes: WP_051350142.1

4. Murein lytic transglycosylase (murein4px4p4p) (periplasm)
   Three disacharide linked murein units (tetrapeptide crosslinked tetrapeptide (A2pm->D-ala), one uncrosslinked tetrapaptide) (middle of chain) => N-Acetyl-D-glucosamine(anhydrous)N-Acetylmuramyl-tetrapeptide + Two disacharide linked murein units, tetrapeptide corsslinked tetrapeptide (A2pm->D-ala) (middle of chain)  (periplasm)
   Genes: WP_026631336.1

5. GlcNAc-anhMurNAc tetrapeptide transport in via proton symport (periplasm)
   N-Acetyl-D-glucosamine(anhydrous)N-Acetylmuramyl-tetrapeptide [periplasm] + H+ [periplasm] => N-Acetyl-D-glucosamine(anhydrous)N-Acetylmuramyl-tetrapeptide [cytosol] + H+ [cytosol]

6. N-Acetyl-D-glucosamine(anhydrous)N-Acetylmuramyl-tetrapeptide amidase
   N-Acetyl-D-glucosamine(anhydrous)N-Acetylmuramyl-tetrapeptide + H2O => L-alanine-D-glutamate-meso-2,6-diaminoheptanedioate-D-alanine + N-Acetyl-D-glucosamine(anhydrous)N-Acetylmuramic acid  (cytosol)
   Genes: WP_026632835.1

7. Tetrapeptide L,D-carboxypeptidase
   L-alanine-D-glutamate-meso-2,6-diaminoheptanedioate-D-alanine + H2O => L-alanine-D-glutamate-meso-2,6-diaminoheptanedioate + D-Alanine  (cytosol)
   Genes: WP_026628269.1

8. UDP-N-acetylmuramate:L-alanyl-gamma-D-glutamyl-meso-diaminopimelate ligase
   L-alanine-D-glutamate-meso-2,6-diaminoheptanedioate + ATP + UDP-N-acetylmuramate => ADP + H+ + Phosphate + UDP-N-acetylmuramoyl-L-alanyl-D-gamma-glutamyl-meso-2,6-diaminopimelate  (cytosol)
   Genes: WP_035360585.1

9. UDP-N-acetylmuramate:L-alanyl-gamma-D-glutamyl-meso-diaminopimelate-D-alanine ligase
   L-alanine-D-glutamate-meso-2,6-diaminoheptanedioate-D-alanine + ATP + UDP-N-acetylmuramate => ADP + H+ + Phosphate + UDP-N-acetylmuramoyl-L-alanyl-D-gamma-glutamyl-meso-2,6-diaminopimelate-D-alanine  (cytosol)
   Genes: WP_035360585.1

10. UDP-N-acetylmuramoyl-L-alanyl-D-gamma-glutamyl-meso-2,6-diaminopimelate-D-alanine L,D-carboxypeptidase
   H2O + UDP-N-acetylmuramoyl-L-alanyl-D-gamma-glutamyl-meso-2,6-diaminopimelate-D-alanine => D-Alanine + UDP-N-acetylmuramoyl-L-alanyl-D-gamma-glutamyl-meso-2,6-diaminopimelate  (cytosol)
   Genes: WP_026628269.1

11. N-Acetyl-D-glucosamine(anhydrous)N-Acetylmuramyl beta -1,4-N-acetylglucosaminidase
   N-Acetyl-D-glucosamine(anhydrous)N-Acetylmuramic acid + H2O => N-Acetyl-D-glucosamine + 1,6-anhydrous-N-Acetylmuramate  (cytosol)

12. N-acetylglucosamine kinase, EC 2.7.1.59
   N-Acetyl-D-glucosamine + ATP => N-Acetyl-D-glucosamine 6-phosphate + ADP + H+  (cytosol)

13. 1,6-anhydrous-N-Acetylmuramate kinase
   1,6-anhydrous-N-Acetylmuramate + ATP + H2O => N-acetylmuramate 6-phosphate + ADP + H+  (cytosol)
   Genes: WP_026632029.1

14. N-Acetyl-D-glucosamine(anhydrous)N-Acetylmuramyl-tetrapeptide L,D-carboxypeptidase
   N-Acetyl-D-glucosamine(anhydrous)N-Acetylmuramyl-tetrapeptide + H2O => D-Alanine + N-Acetyl-D-glucosamine(anhydrous)N-Acetylmuramyl-tripeptide  (cytosol)
   Genes: WP_026628269.1

15. N-Acetyl-D-glucosamine(anhydrous)N-Acetylmuramyl-tripeptide amidase
   N-Acetyl-D-glucosamine(anhydrous)N-Acetylmuramyl-tripeptide + H2O => L-alanine-D-glutamate-meso-2,6-diaminoheptanedioate + N-Acetyl-D-glucosamine(anhydrous)N-Acetylmuramic acid  (cytosol)
   Genes: WP_026632835.1

16. N-Acetyl-D-glucosamine(anhydrous)N-Acetylmuramyl-tetrapeptide beta -1,4-N-acetylglucosaminidase
   N-Acetyl-D-glucosamine(anhydrous)N-Acetylmuramyl-tetrapeptide + H2O => N-Acetyl-D-glucosamine + 1,6-anhydrous-N-Acetylmuramyl-tetrapeptide  (cytosol)

17. Anhydrous-N-Acetylmuramyl-tetrapeptide amidase
   1,6-anhydrous-N-Acetylmuramyl-tetrapeptide + H2O => L-alanine-D-glutamate-meso-2,6-diaminoheptanedioate-D-alanine + 1,6-anhydrous-N-Acetylmuramate  (cytosol)
   Genes: WP_026632835.1

18. Anhydrous-N-Acetylmuramyl-tetrapeptide L,D-carboxypeptidase
   1,6-anhydrous-N-Acetylmuramyl-tetrapeptide + H2O => D-Alanine + 1,6-anhydrous-N-Acetylmuramyl-tripeptide  (cytosol)
   Genes: WP_026628269.1

19. Anhydrous-N-Acetylmuramyl-tripeptide amidase
   1,6-anhydrous-N-Acetylmuramyl-tripeptide + H2O => L-alanine-D-glutamate-meso-2,6-diaminoheptanedioate + 1,6-anhydrous-N-Acetylmuramate  (cytosol)
   Genes: WP_026632835.1

20. Murein D,D-endopeptidase (murein4px4p) (periplasm)
   H2O + Two disacharide linked murein units, tetrapeptide corsslinked tetrapeptide (A2pm->D-ala) (middle of chain) => Two linked disacharide tetrapeptide murein units (uncrosslinked, middle of chain)  (periplasm)
   Genes: WP_051350142.1

21. Murein lytic transglycosylase (murein4p4p) (periplasm)
   Two linked disacharide tetrapeptide murein units (uncrosslinked, middle of chain) => 2 N-Acetyl-D-glucosamine(anhydrous)N-Acetylmuramyl-tetrapeptide  (periplasm)
   Genes: WP_026631336.1

22. Murein L,D-endopeptidase (murein5px3p) (periplasm)
   H2O + Two disacharide linked murein units, pentapeptide corsslinked tripeptide (A2pm->A2pm) (middle of chain) => Two linked disacharide pentapeptide and tripeptide murein units (uncrosslinked, middle of chain)  (periplasm)
   Genes: WP_026628258.1 or WP_026628348.1 or WP_026628578.1 or WP_026629304.1 or WP_035360183.1 or WP_051350404.1

23. Murein lytic transglycosylase (murein4p3p) (periplasm)
   Two linked disacharide tetrapeptide and tripeptide murein units (uncrosslinked, middle of chain) => N-Acetyl-D-glucosamine(anhydrous)N-Acetylmuramyl-tripeptide + N-Acetyl-D-glucosamine(anhydrous)N-Acetylmuramyl-tetrapeptide  (periplasm)
   Genes: WP_026631336.1

24. GlcNAc-anhMurNAc tripeptide transport in via proton symport (periplasm)
   N-Acetyl-D-glucosamine(anhydrous)N-Acetylmuramyl-tripeptide [periplasm] + H+ [periplasm] => N-Acetyl-D-glucosamine(anhydrous)N-Acetylmuramyl-tripeptide [cytosol] + H+ [cytosol]

25. Murein lytic transglycosylase (murein3p3p) (periplasm)
   Two linked disacharide tripeptide murein units (uncrosslinked, middle of chain) => 2 N-Acetyl-D-glucosamine(anhydrous)N-Acetylmuramyl-tripeptide  (periplasm)
   Genes: WP_026631336.1

Subsystem: Murein Recycling